Isopentenyl diphosphate biosynthesis via DXP pathway in Nocardioides ganghwensis

Class: Isoprenoid biosynthesis. Proteins placed by automatic annotation (unreviewed entries).

Sub-pathway: isopentenyl diphosphate from 1-deoxy-D-xylulose 5-phosphate
Step 1 of 6: 1-deoxy-D-xylulose-5-phosphate reductoisomerase (EC 1.1.1.267). Genes: dxr (EUA07_08760, A0A4Q2SGC0)
  2-C-methyl-D-erythritol 4-phosphate + NADP(+) = 1-deoxy-D-xylulose 5-phosphate + NADPH + H(+) [RHEA:13717]
Step 3 of 6: 4-(cytidine 5'-diphospho)-2-C-methyl-D-erythritol kinase (EC 2.7.1.148). Genes: ispE (EUA07_11695, A0A4Q2SBJ6)
  4-CDP-2-C-methyl-D-erythritol + ATP = 4-CDP-2-C-methyl-D-erythritol 2-phosphate + ADP + H(+) [RHEA:18437]
Step 4 of 6: 2-C-methyl-D-erythritol 2,4-cyclodiphosphate synthase (EC 4.6.1.12). Genes: ispF (EUA07_01720, A0A4Q2SH84)
  4-CDP-2-C-methyl-D-erythritol 2-phosphate = 2-C-methyl-D-erythritol 2,4-cyclic diphosphate + CMP [RHEA:23864]
Step 5 of 6: (E)-4-hydroxy-3-methylbut-2-enyl-diphosphate synthase (flavodoxin) (EC 1.17.7.3). Genes: ispG (EUA07_08770, A0A4Q2SCU4)
  (2E)-4-hydroxy-3-methylbut-2-enyl diphosphate + oxidized [flavodoxin] + H2O + 2 H(+) = 2-C-methyl-D-erythritol 2,4-cyclic diphosphate + reduced [flavodoxin] [RHEA:43604]
Step 6 of 6: 4-hydroxy-3-methylbut-2-enyl diphosphate reductase (EC 1.17.7.4). Genes: ispH (EUA07_15080, A0A4Q2SD11)
  dimethylallyl diphosphate + 2 oxidized [2Fe-2S]-[ferredoxin] + H2O = (2E)-4-hydroxy-3-methylbut-2-enyl diphosphate + 2 reduced [2Fe-2S]-[ferredoxin] + 2 H(+) [RHEA:24825]
  isopentenyl diphosphate + 2 oxidized [2Fe-2S]-[ferredoxin] + H2O = (2E)-4-hydroxy-3-methylbut-2-enyl diphosphate + 2 reduced [2Fe-2S]-[ferredoxin] + 2 H(+) [RHEA:24488]
